Polypeptide chain elongation in Thermogemmata fonticola

Class: Protein biosynthesis. Proteins placed by automatic annotation (unreviewed entries).

Other members. Genes: efp (H0921_05770, A0A7V9AB53)
